XMP biosynthesis via de novo pathway in Azospirillum palustre

Class: Purine metabolism. Proteins placed by automatic annotation (unreviewed entries).

Sub-pathway: XMP from IMP
Step 1 of 1: IMP dehydrogenase (EC 1.1.1.205). Genes: guaB (CRT60_25910, A0A2B8B6Z9)
  IMP + NAD(+) + H2O = XMP + NADH + H(+) [RHEA:11708]
